A KEGG organism pathway
Organism: Bombus vosnesenskii (yellow-faced bumblebee) (Eukaryotes > Animals > Insects > Hymenoptera)
Genes are placed on KEGG's reference pathway by orthology. The organism may not use every step.

Interactions and regulation (reference wiring, genes placed by orthology)
* fng activates and inhibits N.
* N activates dx.
* N is linked to Su(H) via Notch intracellular domain.
* Su(H) binds Bx42.
* Su(H) induces expression of Hey.
* Delta activates N.
* Ser activates and inhibits N.
* Tace activates N.
* numb inhibits N.
* The complex of aph-1 + Psn + pen-2 + Nct activates N.
* The complex of KAT2A/117236936 [EP300] + mam activates Su(H).
* dsh inhibits N.
* 117235599 [SPEN] inhibits Su(H).
* The complex of HDAC1 + CtBP inhibits Su(H).
* The complex of HDAC1 + gro/117234271 [GRO]/117234404 [GRO] inhibits Su(H).
* The complex of HDAC1 + 117236075 [CIR] inhibits Su(H).

Genes
* Delta (117237323): neurogenic locus protein delta-like [K06051]
* Ser (117236661): protein jagged-1 [K06052]
* fng (117231280): fringe glycosyltransferase [K05948; EC 2.4.1.222]
* N (117234854): neurogenic locus Notch protein isoform X1 [K02599]
* Su(H) (117230954): suppressor of hairless protein [K06053]
* Hey (117234424): hairy/enhancer-of-split related with YRPW motif protein-like [K09091]
* dsh (117231786): segment polarity protein dishevelled homolog DVL-3 isoform X1 [K02353]
* numb (117234214): protein numb isoform X1 [K06057]
* dx (117238183): protein deltex [K06058; EC 2.3.2.27]
* Tace (117240411): ADAM 17-like protease [K06059; EC 3.4.24.86]
* Psn (117237162): presenilin-1 isoform X1 [K04505; EC 3.4.23.-]
* pen-2 (117241915): gamma-secretase subunit pen-2 [K06170]
* Nct (117241852): nicastrin isoform X1 [K06171]
* aph-1 (117231949): gamma-secretase subunit Aph-1 [K06172]
* mam (117232469): LOW QUALITY PROTEIN: neurogenic protein mastermind [K06061]
* 117236936: histone acetyltransferase p300 isoform X1 [K04498; EC 2.3.1.48]
* KAT2A (117238857): histone acetyltransferase KAT2A [K06062; EC 2.3.1.48]
* Bx42 (117232716): puff-specific protein Bx42 [K06063]
* CtBP (117234995): C-terminal-binding protein isoform X1 [K04496; EC 1.1.1.428]
* gro (117233232): protein groucho isoform X1 [K04497]
* 117234271: protein groucho-like [K04497]
* 117234404: protein groucho-like isoform X1 [K04497]
* 117236075: corepressor interacting with RBPJ 1 [K06066]
* 117235599: protein split ends [K25100]
* HDAC1 (117238190): histone deacetylase HDAC1 [K06067; EC 3.5.1.98]

This pathway is Notch signaling pathway - Bombus vosnesenskii (yellow-faced bumblebee).
KEGG pathway bvk04330
Class: Environmental Information Processing > Signal transduction
